A KEGG organism pathway
Organism: Geospiza fortis (medium ground-finch) (Eukaryotes > Animals > Birds > Passeriformes)
The steps and any description are KEGG's general ones. This genome's genes are matched to them by orthology.

[Interactions and regulation (reference wiring, genes placed by orthology)]
  RPTOR binds MTOR.
  MTOR binds MLST8.
  The complex of RPTOR + MTOR + MLST8 inhibits the complex of ULK2 + ATG13 + ATG101 by phosphorylation.
  The complex of RPTOR + MTOR + MLST8 activates IGBP1.
  IGBP1 activates PPP2CA/PPP2CB.
  PPP2CA/PPP2CB inhibits the complex of ULK2 + ATG13 + ATG101 by dephosphorylation.
  ULK2 activates ATG13.
  ATG13 binds ATG101.
  PIK3C3 activates 1-Phosphatidyl-D-myo-inositol by phosphorylation.
  ATG16L1 binds ATG5.
  The complex of ATG16L1 + ATG5 indirectly activates GABARAPL1/GABARAPL2.
  The complex of ATG16L1 + ATG5 activates ATG3.
  ATG3 activates GABARAPL1/GABARAPL2.
  ATG4C/ATG4A/ATG4B activates GABARAPL1/GABARAPL2.
  ATG4C/ATG4A/ATG4B inhibits the complex of GABARAPL1/GABARAPL2 + Phosphatidylethanolamine.
  ATG7 activates GABARAPL1/GABARAPL2.

[Genes]
  RPTOR (102035893): regulatory associated protein of MTOR complex 1 [K07204]
  MTOR (102034190): mechanistic target of rapamycin [K07203; EC 2.7.11.1]
  MLST8 (102040566): MTOR associated protein, LST8 homolog [K08266]
  ULK2 (102038744): unc-51 like autophagy activating kinase 2 [K08269; EC 2.7.11.1]
  ATG13 (102033765): autophagy related 13 [K08331]
  ATG101 (102044540): autophagy related 101 [K19730]
  IGBP1 (102037400): immunoglobulin binding protein 1 [K17606]
  PPP2CA (102036925): protein phosphatase 2 catalytic subunit alpha [K04382; EC 3.1.3.16]
  PPP2CB (102042538): protein phosphatase 2 catalytic subunit beta [K04382; EC 3.1.3.16]
  ATG9A (102037807): autophagy related 9A [K17907]
  ATG2B (102043005): autophagy related 2B [K17906]
  WIPI1 (102040126): WD repeat domain, phosphoinositide interacting 1 [K17908]
  WIPI2 (102041955): WD repeat domain, phosphoinositide interacting 2 [K17908]
  BECN1 (102041661): beclin 1 [K08334]
  PIK3C3 (102038172): phosphatidylinositol 3-kinase catalytic subunit type 3 [K00914; EC 2.7.1.137]
  PIK3R4 (102033444): phosphoinositide-3-kinase regulatory subunit 4 [K08333; EC 2.7.11.1]
  ATG5 (102040398): autophagy related 5 [K08339]
  ATG16L1 (102042212): autophagy related 16 like 1 [K17890]
  ATG7 (102035766): autophagy related 7 [K08337]
  ATG10 (102036948): autophagy related 10 [K17888]
  ATG3 (102032265): autophagy related 3 [K08343]
  GABARAPL1 (102039558): GABA type A receptor associated protein like 1 [K08341]
  GABARAPL2 (102043479): GABA type A receptor associated protein like 2 [K08341]
  ATG4C (102040615): autophagy related 4C cysteine peptidase [K08342; EC 3.4.22.-]
  ATG4A (102041043): autophagy related 4A cysteine peptidase [K08342; EC 3.4.22.-]
  ATG4B (102044141): autophagy related 4B cysteine peptidase [K08342; EC 3.4.22.-]

This pathway is Autophagy - other - Geospiza fortis (medium ground-finch).
KEGG pathway gfr04136
Class: Cellular Processes > Transport and catabolism
